Sulfur metabolism in Acinetobacter dispersus
Subsystem of 70348.3 (emmamglass/ProbioticsAndWomensHealth), a genome-scale metabolic model of Acinetobacter dispersus. It holds 7 reactions and 15 genes.
The model file names no subsystems; reactions are grouped by the subsystem or pathway that their identifiers have in BiGG, VMH, KEGG or MetaCyc, so a group may be only a fragment of its pathway.
The model names genes by KEGG entries, such as pam:PANA_1376. These are probably homologs, not this organism's own genes.

1. alkanesulfonate, reduced-FMN:oxygen oxidoreductase (rxn07204_c), EC 1.14.14.5
   Alkanesulfonate + FMNH2 + O2 ⇌ FMN + H2O + Sulfite + RCHO  (cytosol)
   Genes: pam:PANA_1376 or ret:RHE_PB00125 or gbe:GbCGDNIH1_2420 or ads:FPL17_15265 or non:NOS3756_51530 or bra:BRADO4512 or ads:FPL17_14085

2. Phosphoadenylyl-Sulfate Reductase (Thioredoxin) (rxn33736_c), EC 1.8.4.8
   3-phosphoadenylylsulfate + trdrd ⇌ Adenosine 3-5-bisphosphate + H+ + Sulfite + trdox  (cytosol)
   Genes: ads:FPL17_18365 or mmyr:MXMO3_01509

3. thiosulfate:cyanide sulfurtranserase (rxn01416_c), EC 2.8.1.1
   HCN + H2S2O3 ⇌ Thiocyanate + H+ + Sulfite  (cytosol)
   Genes: ads:FPL17_14800

4. 3'-Phospho-5'-Adenylyl Sulfate 3'-Phosphohydrolase (rxn33222_c), EC 3.1.3.7
   3-phosphoadenylylsulfate + H2O → Phosphate + APS  (cytosol)
   Genes: ads:FPL17_07385

5. Amp,Sulfite:Acceptor Oxidoreductase (Adenosine-5'-Phosphosulfate-Forming) (rxn11934_c), EC 1.8.99.2
   APS + FADH2 → FAD + AMP + H+ + Sulfite  (cytosol)
   Genes: dku:Desku_1951 or deo:CAY53_05540 or hals:D7D81_17750

6. thiosulfate:6-decylubiquinone oxidoreductase (rxn04961_c), EC 1.8.5.2
   Decylubiquinone + 2 H2S2O3 ⇌ Decylubiquinol + Tetrathionate  (cytosol)
   Genes: clg:Calag_1231

7. L-Homocysteine Hydrogen-Sulfide-Lyase (Deaminating; 2-Oxobutanoate-Forming) (rxn00949_c), EC 4.4.1.2
   H2O + Homocysteine → NH3 + H+ + 2-Oxobutyrate + H2S  (cytosol)

Genes: dku:Desku_1951, deo:CAY53_05540, hals:D7D81_17750, pam:PANA_1376, ret:RHE_PB00125, gbe:GbCGDNIH1_2420, ads:FPL17_15265, non:NOS3756_51530, bra:BRADO4512, ads:FPL17_14085, ads:FPL17_07385, ads:FPL17_18365, mmyr:MXMO3_01509, clg:Calag_1231, ads:FPL17_14800